heparan sulfate biosynthesis in Aureococcus anophagefferens
Subsystem of phaeogem Aureococcus anophagefferens, a genome-scale metabolic model of Aureococcus anophagefferens. It holds 7 reactions and 11 genes.

reaction | equation | compartment | EC | gene rule | PMID
2.4.1.223-RXN | UDP-N-acetyl-α-D-glucosamine + a 3-O-[β-D-GlcA-(1→3)-β-D-Gal-(1→3)-β-D-Gal-(1→4)-β-D-Xyl]-[core protein] => a 3-O-[α-D-GlcNAc-(1→4)-β-D-GlcA-(1→3)-β-D-Gal-(1→3)-β-D-Gal-(1→4)-β-D-Xyl]-[core protein] + H+ + UDP | cytosol | - | (EGB03345) or (EGB03401) or (EGB03401 and EGB03345) | -
N-acetylglucosaminyl-proteoglycan 4-beta-glucuronosyltransferase | UDP-α-D-glucuronate + a 3-O-[α-D-GlcNAc-(1→4)-β-D-GlcA-(1→3)-β-D-Gal-(1→3)-β-D-Gal-(1→4)-β-D-Xyl]-[core protein] => H+ + a 3-O-[β-D-GlcA-(1→3)-α-D-GlcNAc-(1→4)-β-D-GlcA-(1→3)-β-D-Gal-(1→3)-β-D-Gal-(1→4)-β-D-Xyl]-[core protein] + UDP | cytosol | - | (EGB03401) or (EGB03345) or (EGB03401 and EGB03345) | -
UDP-N-acetyl-D-glucosamine:beta-D-glucuronosyl-(1->4)-N-acetyl-alpha-D-glucosaminyl-proteoglycan 4-alpha-N-acetylglucosaminyltransferase | UDP-N-acetyl-α-D-glucosamine + a 3-O-[β-D-GlcA-(1→3)-α-D-GlcNAc-(1→4)-β-D-GlcA-(1→3)-β-D-Gal-(1→3)-β-D-Gal-(1→4)-β-D-Xyl]-[core protein] => a 3-O-[α-D-GlcNAc-(1→4)-β-D-GlcA-(1→3)-α-D-GlcNAc-(1→4)-β-D-GlcA-(1→3)-β-D-Gal-(1→3)-β-D-Gal-(1→4)-β-D-Xyl]-[core protein] + UDP + H+ | cytosol | - | (EGB03401) or (EGB03345) or (EGB03401 and EGB03345) | -
3'-phosphoadenylyl-sulfate:[heparan sulfate]-glucosamine 3-sulfotransferase | a [heparan-sulfate]-containing 2-O-sulfo-α-L-iduronate + 3'-phosphoadenylyl-sulfate => a [heparan sulfate] containing α-D-glucosamine 3-sulfate + adenosine 3',5'-bisphosphate + H+ | cytosol | - | EGB09537 | -
[heparan sulfate]-glucosamine N-sulfotransferase | a deacetylated heparosan-[core protein] + 3'-phosphoadenylyl-sulfate => a heparan sulfate containing α-D-N-sulfoglucosamine + adenosine 3',5'-bisphosphate | cytosol | - | (EGB07036) or (EGB07403) or (EGB04748) or (EGB10633) | -
3'-phosphoadenylyl-sulfate:[heparan sulfate]-glucosamine 3-sulfotransferase | a heparan sulfate containing α-D-N-sulfoglucosamine + 3'-phosphoadenylyl-sulfate => a [heparan sulfate] containing α-D-N-sulfoglucosamine 3-O-sulfate + adenosine 3',5'-bisphosphate + H+ | cytosol | - | EGB09537 | -
3'-phosphoadenylyl-sulfate:[heparan sulfate]-glucosamine 3-sulfotransferase | a heparan sulfate containing α-D-N-sulfoglucosamine + 3'-phosphoadenylyl-sulfate => a [heparan sulfate] containing α-D-N-sulfoglucosamine 3-O-sulfate + adenosine 3',5'-bisphosphate + H+ | cytosol | - | (EGB09537) or (EGB11530 and EGB07576) or (EGB07576 and EGB04885 and EGB04748 and EGB07036 and EGB11530 and EGB01799) | -

Genes: EGB03345, EGB03401, EGB09537, EGB11530, EGB07576, EGB04885, EGB04748, EGB07036, EGB01799, EGB07403, EGB10633